S-adenosyl-L-methionine biosynthesis in Pseudonocardia thermophila

Class: Amino-acid biosynthesis. Proteins placed by automatic annotation (unreviewed entries).

Sub-pathway: S-adenosyl-L-methionine from L-methionine
Step 1 of 1: methionine adenosyltransferase (EC 2.5.1.6). Genes: metK (SAMN05443637_101148, A0A1M6NB44), metK (SAMN05443637_1118, A0A1M6UTV7)
  L-methionine + ATP + H2O = S-adenosyl-L-methionine + phosphate + diphosphate [RHEA:21080]
